MapMan bin: Cell wall organisation > hemicellulose > arabinogalactan > biosynthesis > beta-1,6-glucuronosyltransferase
Species: Zea mays
Database: MapMan bin assignment (PLAZA 5.0)
Identifier: 21.2.5.1.3
Parent bin: Cell wall organisation > hemicellulose > arabinogalactan > biosynthesis

Genes assigned to this bin (1):
- LOC103641024 (uncharacterized LOC103641024)
